EMBL GEMs Helicobacter typhlonius: genome-scale metabolic model of Helicobacter typhlonius
Built automatically with CarveMe from the RefSeq genome (Machado et al. 2018, PMID 30192979).

The model has 982 reactions, 819 metabolites and 435 genes. Metabolites by compartment: cytosol 576, periplasm 153, extracellular space 90.
The model file names no subsystems; reactions are grouped by the subsystem or pathway that their identifiers have in BiGG, VMH, KEGG or MetaCyc, so a group may be only a fragment of its pathway.

Subsystems (reactions, genes):
- Glycerophospholipid metabolism: 95, 6
- Exchange and demand reactions: 91, 0
- Transport, Inner Membrane: 90, 22
- Cofactor and Prosthetic Group Biosynthesis: 81, 66
- Transport, Outer Membrane Porin: 54, 2
- Cell Envelope Biosynthesis: 42, 21
- Lipopolysaccharide Biosynthesis / Recycling: 42, 14
- Nucleotide Salvage Pathway: 35, 17
- Transport: 34, 21
- Membrane Lipid Metabolism: 30, 12
- Transport, extracellular: 24, 10
- Alternate Carbon Metabolism: 20, 16
- Arginine and proline metabolism: 20, 18
- Tyrosine, Tryptophan, and Phenylalanine Metabolism: 19, 20
- Methionine Metabolism: 18, 11
- Purine and Pyrimidine Biosynthesis: 17, 16
- Valine, leucine, and isoleucine metabolism: 15, 10
- Inorganic Ion Transport and Metabolism: 15, 5
- Threonine and Lysine Metabolism: 13, 15
- Murein Recycling: 12, 5
- Cysteine Metabolism: 10, 9
- Glycolysis / Gluconeogenesis: 10, 11
- Alanine and Aspartate Metabolism: 9, 8
- Histidine metabolism: 9, 9
- Vitamins and Cofactor Biosynthesis: 9, 5
- Amino acids and related molecules: 8, 7
- Citric Acid Cycle: 8, 7
- Reactions with no subsystem: 8, 4
- Glycine and Serine Metabolism: 8, 9
- Oxidative Phosphorylation: 8, 9
- Folate Metabolism: 8, 5
- Murein Biosynthesis: 7, 5
- Transport, Outer Membrane: 6, 1
- Pyruvate metabolism: 6, 4
- Nitrogen metabolism: 5, 3
- Respiratory chain: 5, 24
- Glutamate metabolism: 5, 4
- Anaplerotic Reactions: 5, 4
- Pentose phosphate pathway: 5, 4
- Sulfur metabolism: 4, 1
- Aromatic Compound degradation: 4, 1
- Amino Acid Metabolism: 4, 3
- Energy Metabolism: 4, 1
- Riboflavin metabolism: 3, 3
- Carbohydrates and related molecules: 3, 2
- Folate biosynthesis: 3, 2
- Fatty Acid Degradation: 2, 1
- Methylglyoxal Metabolism: 2, 1
- Glycerolipid Synthesis: 2, 1
- Membrane bioenergetics: 2, 1
- Pyrimidine metabolism: 2, 2
- Fatty acid activation: 2, 0
- Fructose and mannose metabolism: 2, 2
- TCA cycle: 2, 5
- Glyoxylate Metabolism: 2, 0
- Central Metabolism: 2, 2
- Biomass and maintenance functions: 2, 2
- Respiration: 2, 2
- Pyruvate Met: 1, 1
- Thiamine metabolism: 1, 1
- IMP Biosynthesis: 1, 1
- Glycerolipid metabolism: 1, 1
- Phenylalanine, tyrosine and tryptophan biosynthesis: 1, 2
- ATP-driven transport: 1, 3
- Urea cycle/amino group metabolism: 1, 1
- ROS Detoxification: 1, 1
- Alternate Carbon and Nitrogen source, Amines and Polyamines Metabolism: 1, 1
- Nucleotide Metabolism: 1, 1
- Fatty Acid Metabolism: 1, 0
- UTP/CTP de novo Synthesis: 1, 1
- Methane metabolism: 1, 2
- Wood Ljungadhl Pathway: 1, 1
- Glyoxylate and dicarboxylate metabolism: 1, 1
- Butanoate metabolism: 1, 2
- Polyprenyl Metabolism: 1, 1
- Inositol phosphate metabolism: 1, 0
- Nitrite metabolism: 1, 1
- Aromatic Acid Breakdown: 1, 0
- Glycolysis: 1, 4
- Nucleotides and nucleic acids: 1, 3
- Oxidoreduction of electron transfer metabolites: 1, 0
- SUCC transport: 1, 1
- FUM transport: 1, 2
- Glycine, serine, alanine, and threonine metabolism: 1, 0
- Nucleotide interconversion: 1, 1

Biomass reaction Biomass reaction: 0.000215957 10-Formyltetrahydrofolate + 0.497466 L-Alanine + 0.000215957 S-Adenosyl-L-methionine + 0.286451 L-Arginine + 0.233442 L-Asparagine + 0.233442 L-Aspartate + 52.4155 ATP + 0.00504062 Calcium + 0.00504062 Chloride + 0.000557809 Coenzyme A + 9.68419e-05 Co2+ + 0.129292 CTP + 0.000686609 Cu2+ + 0.0886878 L-Cysteine + 0.0253397 DATP + 0.0261638 DCTP + 0.0261638 DGTP + 0.0253397 DTTP + 0.000215957 Flavin adenine dinucleotide oxidized + 0.00650293 Fe2+ + 0.00756142 Fe3+ + 0.254849 L-Glutamine + 0.254849 L-Glutamate + 0.59329 Glycine + 0.208303 GTP + 47.0666 H2O + 0.0917461 L-Histidine + 0.281354 L-Isoleucine + 0.189029 Potassium + 0.436303 L-Leucine + 0.332324 L-Lysine + 0.148832 L-Methionine + 0.00840103 Magnesium + 0.000215957 5,10-Methylenetetrahydrofolate + 0.000669178 Mn2+ + 9.68419e-05 Menaquinol 8 + 0.00177318 Nicotinamide adenine dinucleotide + 0.000432883 Nicotinamide adenine dinucleotide phosphate + 0.179414 L-Phenylalanine + 0.214074 L-Proline + 0.000215957 Pyridoxal 5'-phosphate + 0.000215957 Riboflavin + 0.208977 L-Serine + 0.004201 Sulfate + 0.000215957 5,6,7,8-Tetrahydrofolate + 0.000215957 Thiamine diphosphate + 0.245675 L-Threonine + 0.0550478 L-Tryptophan + 0.133541 L-Tyrosine + 0.0968419 Undecaprenyl-diphospho-N-acetylmuramoyl-(N-acetylglucosamine)-L-ala-D-glu-meso-2,6-diaminopimeloyl-D-ala-D-ala + 0.139553 UTP + 0.409798 L-Valine + 0.000330231 Zinc => 52.2462 ADP + 52.2462 H+ + 52.242 Phosphate + 0.749462 Diphosphate